Pathway: Insulin signaling pathway - Pituophis catenifer annectens (San Diego gophersnake)
KEGG pathway pcae04910
Organism: Pituophis catenifer annectens (San Diego gophersnake) (Eukaryotes > Animals > Reptiles > Squamata)
Derived from the reference map by orthology, which does not show that the pathway is active here.
Class: Organismal Systems > Endocrine system

Insulin binding to its receptor results in the tyrosine phosphorylation of insulin receptor substrates (IRS) by the insulin receptor tyrosine kinase (INSR). This allows association of IRSs with the regulatory subunit of phosphoinositide 3-kinase (PI3K). PI3K activates 3-phosphoinositide-dependent protein kinase 1 (PDK1), which activates Akt, a serine kinase. Akt in turn deactivates glycogen synthase kinase 3 (GSK-3), leading to activation of glycogen synthase (GYS) and thus glycogen synthesis. Activation of Akt also results in the translocation of GLUT4 vesicles from their intracellular pool to the plasma membrane, where they allow uptake of glucose into the cell. Akt also leads to mTOR-mediated activation of protein synthesis by eIF4 and p70S6K. The translocation of GLUT4 protein is also elicited through the CAP/Cbl/TC10 pathway, once Cbl is phosphorylated by INSR. Other signal transduction proteins interact with IRS including GRB2. GRB2 is part of the cascade including SOS, RAS, RAF and MEK that leads to activation of mitogen-activated protein kinase (MAPK) and mitogenic responses in the form of gene transcription. SHC is another substrate of INSR. When tyrosine phosphorylated, SHC associates with GRB2 and can thus activate the RAS/MAPK pathway independently of IRS-1.

Interactions and regulation (reference wiring, genes placed by orthology):
SORBS1 binds FLOT1.
CRKL/CRK activates RHOQ.
EXOC7 binds RHOQ.
EXOC7 acts indirectly on SLC2A4.
SLC2A4 is linked to D-Glucose (relation type not given).
TRIP10 binds RHOQ.
TRIP10 acts indirectly on SLC2A4.
SOCS1 group (SOCS1, SOCS2, SOCS3, SOCS4) inhibits INSR by dephosphorylation.
INSR activates SH2B2, CBLC/CBL, SHC1 group (SHC1, SHC2, SHC3, SHC4) and IRS1 group (IRS1, IRS2, IRS4, 139324898 [IRS1]) by phosphorylation.
SH2B2 activates and inhibits CBLC/CBL.
IRS1 group activates GRB2 and PIK3CA group (PIK3CA, PIK3CB, PIK3CD, PIK3R1, PIK3R3, PIK3R2, 139324886 [PIK3CA_B_D]).
PIK3CA group activates PRKCZ/PRKCI, PDPK1 and the complex of RPTOR + MTOR via Phosphatidylinositol-3,4,5-trisphosphate.
PRKCZ/PRKCI indirectly activates SLC2A4.
PRKCZ/PRKCI acts indirectly on SREBF1.
SREBF1 indirectly activates ACACA/ACACB, FASN, PKLR and HK3 group (HK3, HK1, GCK, 139318044 [HK]).
PDPK1 activates AKT1/AKT2/AKT3 and RPS6KB1/RPS6KB2 by phosphorylation.
PDPK1 activates PRKCZ/PRKCI by phosphorylation.
AKT1/AKT2/AKT3 activates PDE3B and the complex of RPTOR + MTOR by phosphorylation.
AKT1/AKT2/AKT3 inhibits FOXO1, GSK3B, BAD and TSC2 by phosphorylation.
AKT1/AKT2/AKT3 acts indirectly on PPP1CB group (PPP1CB, PPP1CC, PPP1CA, PPP1R3B, PPP1R3D, PPP1R3C, PPP1R3A, PPP1R3E, PPP1R3F, 139323712 [PPP1R3]) and SLC2A4.
GSK3B inhibits GYS2 by phosphorylation.
GYS2 activates Starch.
FOXO1 dissociates from PPARGC1A.
FOXO1 induces expression of 139313214 [FBP]/139313215 [FBP] and PCK1/PCK2.
PPP1CB group inhibits PHKG2 group (PHKG2, PHKG1, CALM2, CALM1, CALM3, CALML4, CALML6, PHKA2, PHKA1, PHKB, 139315983 [CALM], 139319181 [CALM], 139319211 [CALM], 139321684 [CALM]) by dephosphorylation.
PPP1CB group activates GYS2 by dephosphorylation.
PHKG2 group activates PYGL/PYGB/PYGM by phosphorylation.
PYGL/PYGB/PYGM inhibits Starch.
PDE3B inhibits 3',5'-Cyclic AMP.
3',5'-Cyclic AMP activates PRKACA group (PRKACA, PRKACB, PRKAR2A, PRKAR1A, PRKAR2B, PRKAR1B).
PRKACA group activates LIPE by phosphorylation.
The complex of RPTOR + MTOR activates RPS6KB1/RPS6KB2 by phosphorylation.
The complex of RPTOR + MTOR inhibits EIF4EBP1 by phosphorylation.
EIF4EBP1 inhibits EIF4E1B/EIF4E2/EIF4E.
RPS6KB1/RPS6KB2 activates RPS6.
GRB2 activates SOS1/SOS2.
SOS1/SOS2 activates HRAS/KRAS/NRAS.
HRAS/KRAS/NRAS activates BRAF/RAF1/ARAF.
BRAF/RAF1/ARAF activates MAP2K1/139317575 [MAP2K2] by phosphorylation.
MAP2K1/139317575 [MAP2K2] activates MAPK1/139317529 [ERK] by phosphorylation.
MAPK1/139317529 [ERK] activates MKNK2/MKNK1 and ELK1 by phosphorylation.
MKNK2/MKNK1 activates EIF4E1B/EIF4E2/EIF4E by phosphorylation.
SHC1 group activates GRB2.
PTPN1 inhibits INSR and IRS1 group by dephosphorylation.
INPPL1 inhibits Phosphatidylinositol-3,4,5-trisphosphate.
INPP5A inhibits Phosphatidylinositol-3,4,5-trisphosphate.
PRKAA1 group (PRKAA1, PRKAA2, PRKAB2, PRKAB1, PRKAG1, PRKAG3) inhibits ACACA/ACACB by phosphorylation.
INS activates INSR.
MAPK9/MAPK8/MAPK10 inhibits IRS1 group by phosphorylation.
PTPRF inhibits INSR and IRS1 group by dephosphorylation.
PTPRF acts indirectly on SHC1 group.
The complex of TSC2 + TSC1 inhibits RHEB.
RHEB activates the complex of RPTOR + MTOR.

Genes:
FASN (139312661): (RefSeq) fatty acid synthase [K00665; EC 2.3.1.85]
PYGL (139316329): glycogen phosphorylase [K00688; EC 2.4.1.1]
PYGB (139319810): glycogen phosphorylase [K00688; EC 2.4.1.1]
PYGM (139322083): glycogen phosphorylase [K00688; EC 2.4.1.1]
GYS2 (139319987): glycogen synthase [K00693; EC 2.4.1.11]
HK3 (139309647): hexokinase [K00844; EC 2.7.1.1]
HK1 (139318043): hexokinase [K00844; EC 2.7.1.1]
139318044: hexokinase [K00844; EC 2.7.1.1]
PHKG2 (139317493): (RefSeq) LOW QUALITY PROTEIN: phosphorylase b kinase gamma catalytic chain, liver/testis isoform [K00871; EC 2.7.11.19]
PHKG1 (139318674): (RefSeq) phosphorylase b kinase gamma catalytic chain, skeletal muscle/heart isoform isoform X1 [K00871; EC 2.7.11.19]
PIK3CA (139317859): phosphatidylinositol-4,5-bisphosphate 3-kinase catalytic subunit alpha/beta/delta [K00922; EC 2.7.1.153]
PIK3CB (139318594): phosphatidylinositol-4,5-bisphosphate 3-kinase catalytic subunit alpha/beta/delta [K00922; EC 2.7.1.153]
139324886: phosphatidylinositol-4,5-bisphosphate 3-kinase catalytic subunit alpha/beta/delta [K00922; EC 2.7.1.153]
PIK3CD (139325942): phosphatidylinositol-4,5-bisphosphate 3-kinase catalytic subunit alpha/beta/delta [K00922; EC 2.7.1.153]
INPP5A (139318451): inositol polyphosphate 5-phosphatase INPP5A [K01106; EC 3.1.3.56]
PCK1 (139314449): phosphoenolpyruvate carboxykinase (GTP) [K01596; EC 4.1.1.32]
PCK2 (139324872): phosphoenolpyruvate carboxykinase (GTP) [K01596; EC 4.1.1.32]
ACACB (139322211): acetyl-CoA carboxylase / biotin carboxylase 2 [K01946; EC 6.4.1.2, 6.3.4.14, 2.1.3.15]
BAD (139322399): Bcl-2-antagonist of cell death [K02158]
CALM2 (139308647): (RefSeq) calmodulin-2 isoform X1 [K02183]
CALM1 (139315183): (RefSeq) calmodulin-1 [K02183]
139315983: calmodulin-1-like [K02183]
139319181: calmodulin, striated muscle-like [K02183]
139319211: calmodulin-like [K02183]
CALM3 (139321502): (RefSeq) calmodulin-3 [K02183]
139321684: calmodulin-1 [K02183]
CALML4 (139324132): (RefSeq) calmodulin-like protein 4 [K02183]
CALML6 (139326148): (RefSeq) calmodulin-like protein 6 [K02183]
PIK3R1 (139313302): phosphoinositide-3-kinase regulatory subunit alpha/beta/delta [K02649]
PIK3R3 (139314074): phosphoinositide-3-kinase regulatory subunit alpha/beta/delta [K02649]
PIK3R2 (139316574): phosphoinositide-3-kinase regulatory subunit alpha/beta/delta [K02649]
HRAS (139308756): (RefSeq) GTPase HRas isoform X1 [K02833]
RPS6 (139313163): small subunit ribosomal protein S6e [K02991]
GSK3B (139313041): (RefSeq) glycogen synthase kinase-3 beta isoform X1 [K03083; EC 2.7.11.26]
SOS1 (139308624): son of sevenless [K03099]
SOS2 (139316385): son of sevenless [K03099]
EIF4E1B (139309650): translation initiation factor 4E [K03259]
EIF4E2 (139317867): translation initiation factor 4E [K03259]
EIF4E (139320026): translation initiation factor 4E [K03259]
139313214: fructose-1,6-bisphosphatase isozyme 2 [K03841; EC 3.1.3.11]
139313215: fructose-1,6-bisphosphatase 1-like [K03841; EC 3.1.3.11]
PRKACA (139312536): (RefSeq) cAMP-dependent protein kinase catalytic subunit alpha isoform X1 [K04345; EC 2.7.11.11]
PRKACB (139315170): (RefSeq) cAMP-dependent protein kinase catalytic subunit beta [K04345; EC 2.7.11.11]
GRB2 (139312629): growth factor receptor-bound protein 2 [K04364]
BRAF (139319948): (RefSeq) serine/threonine-protein kinase B-raf isoform X1 [K04365; EC 2.7.11.1]
RAF1 (139312307): (RefSeq) RAF proto-oncogene serine/threonine-protein kinase isoform X1 [K04366; EC 2.7.11.1]
MAP2K1 (139323965): (RefSeq) dual specificity mitogen-activated protein kinase kinase 1 [K04368; EC 2.7.12.2]
139317575: dual specificity mitogen-activated protein kinase kinase 2 isoform X1 [K04369; EC 2.7.12.2]
139317529: mitogen-activated protein kinase 1 isoform X1 [K04371; EC 2.7.11.24]
MAPK1 (139322247): (RefSeq) mitogen-activated protein kinase 1 [K04371; EC 2.7.11.24]
MKNK2 (139308295): (RefSeq) MAP kinase-interacting serine/threonine-protein kinase 2 [K04372; EC 2.7.11.1]
MKNK1 (139314063): (RefSeq) MAP kinase-interacting serine/threonine-protein kinase 1 [K04372; EC 2.7.11.1]
ELK1 (139310837): (RefSeq) ETS domain-containing protein Elk-1 [K04375]
CRKL (139322309): C-crk adapter molecule crk [K04438]
CRK (139326528): C-crk adapter molecule crk [K04438]
MAPK9 (139312456): (RefSeq) mitogen-activated protein kinase 9 [K04440; EC 2.7.11.24]
MAPK8 (139316610): (RefSeq) mitogen-activated protein kinase 8 isoform X1 [K04440; EC 2.7.11.24]
MAPK10 (139320656): (RefSeq) mitogen-activated protein kinase 10 isoform X1 [K04440; EC 2.7.11.24]
AKT1 (139315828): (RefSeq) RAC-alpha serine/threonine-protein kinase isoform X1 [K04456; EC 2.7.11.1]
AKT2 (139320907): (RefSeq) RAC-beta serine/threonine-protein kinase isoform X1 [K04456; EC 2.7.11.1]
AKT3 (139321723): (RefSeq) RAC-gamma serine/threonine-protein kinase [K04456; EC 2.7.11.1]
INS (139327558): insulin [K04526]
INSR (139316616): (RefSeq) insulin receptor [K04527; EC 2.7.10.1]
RPS6KB1 (139308470): (RefSeq) ribosomal protein S6 kinase beta-1 [K04688; EC 2.7.11.1]
RPS6KB2 (139327270): (RefSeq) ribosomal protein S6 kinase beta-2 [K04688; EC 2.7.11.1]
SOCS1 (139325277): suppressor of cytokine signaling 1 [K04694]
SOCS2 (139319928): suppressor of cytokine signaling 2 [K04695]
SOCS3 (139312677): suppressor of cytokine signaling 3 [K04696]
SOCS4 (139308191): suppressor of cytokine signaling 4 [K04697]
CBLC (139321327): E3 ubiquitin-protein ligase CBL [K04707; EC 2.3.2.27]
CBL (139323239): E3 ubiquitin-protein ligase CBL [K04707; EC 2.3.2.27]
PRKAR2A (139312207): cAMP-dependent protein kinase regulator [K04739]
PRKAR1A (139312707): cAMP-dependent protein kinase regulator [K04739]
PRKAR2B (139319333): cAMP-dependent protein kinase regulator [K04739]
PRKAR1B (139325181): cAMP-dependent protein kinase regulator [K04739]
PTPRF (139315273): receptor-type tyrosine-protein phosphatase F [K05695; EC 3.1.3.48]
PTPN1 (139315444): tyrosine-protein phosphatase non-receptor type 1 [K05696; EC 3.1.3.48]
PRKCI (139317798): (RefSeq) protein kinase C iota type [K06069; EC 2.7.11.13]
SORBS1 (139318616): sorbin and SH3 domain containing protein 1 [K06086]
PPP1CB (139308693): serine/threonine-protein phosphatase PP1 catalytic subunit [K06269; EC 3.1.3.16]
PPP1CC (139321565): serine/threonine-protein phosphatase PP1 catalytic subunit [K06269; EC 3.1.3.16]
PPP1CA (139327316): serine/threonine-protein phosphatase PP1 catalytic subunit [K06269; EC 3.1.3.16]
PDPK1 (139325170): (RefSeq) 3-phosphoinositide-dependent protein kinase 1 [K06276; EC 2.7.11.1]
SHC1 (139321553): SHC-transforming protein 1 [K06279]
IRS2 (139309163): insulin receptor substrate 2 [K07187]
IRS4 (139322895): insulin receptor substrate 2 [K07187]
LIPE (139321492): hormone-sensitive lipase [K07188; EC 3.1.1.79]
PPP1R3B (139311067): protein phosphatase 1 regulatory subunit 3A/B/C/D/E [K07189]
PPP1R3D (139314467): protein phosphatase 1 regulatory subunit 3A/B/C/D/E [K07189]
PPP1R3C (139318471): protein phosphatase 1 regulatory subunit 3A/B/C/D/E [K07189]
PPP1R3A (139319390): protein phosphatase 1 regulatory subunit 3A/B/C/D/E [K07189]
139323712: protein phosphatase 1 regulatory subunit 3A/B/C/D/E [K07189]
PPP1R3E (139324737): protein phosphatase 1 regulatory subunit 3A/B/C/D/E [K07189]
PHKA2 (139316963): phosphorylase kinase alpha/beta subunit [K07190]
PHKA1 (139322889): phosphorylase kinase alpha/beta subunit [K07190]
PHKB (139323769): phosphorylase kinase alpha/beta subunit [K07190]
SLC2A4 (139324911): MFS transporter, SP family, solute carrier family 2 (facilitated glucose transporter), member 4 [K07191]
FLOT1 (139312122): (RefSeq) flotillin-1 isoform X1 [K07192]
SH2B2 (139318355): SH2B adapter protein 2 [K07193]
RHOQ (139308652): Ras homolog gene family, member Q [K07194]
EXOC7 (139312609): (RefSeq) exocyst complex component 7 isoform X1 [K07195]
TRIP10 (139312981): thyroid hormone receptor interactor 10 [K07196]
SREBF1 (139325516): (RefSeq) sterol regulatory element-binding protein 1 [K07197]
PRKAA1 (139311481): (RefSeq) 5'-AMP-activated protein kinase catalytic subunit alpha-1 isoform X1 [K07198; EC 2.7.11.31]
PRKAA2 (139314009): (RefSeq) 5'-AMP-activated protein kinase catalytic subunit alpha-2 [K07198; EC 2.7.11.31]
PRKAB2 (139313734): 5'-AMP-activated protein kinase, regulatory beta subunit [K07199]
PRKAB1 (139321944): 5'-AMP-activated protein kinase, regulatory beta subunit [K07199]
PRKAG1 (139312779): 5'-AMP-activated protein kinase, regulatory gamma subunit [K07200]
PRKAG3 (139325256): 5'-AMP-activated protein kinase, regulatory gamma subunit [K07200]
FOXO1 (139308984): (RefSeq) forkhead box protein O1 [K07201]
PPARGC1A (139320291): alpha peroxisome proliferator-activated receptor gamma coactivator 1-alpha [K07202]
MTOR (139326098): (RefSeq) serine/threonine-protein kinase mTOR [K07203; EC 2.7.11.1]
RPTOR (139312689): regulatory associated protein of mTOR [K07204]
EIF4EBP1 (139323200): eukaryotic translation initiation factor 4E binding protein 1 [K07205]
TSC1 (139325828): tuberous sclerosis 1 [K07206]
TSC2 (139325243): tuberous sclerosis 2 [K07207]
RHEB (139317663): Ras homolog enriched in brain [K07208]
KRAS (139319015): GTPase KRas [K07827]
NRAS (139314278): (RefSeq) GTPase NRas [K07828]
ARAF (139312882): (RefSeq) serine/threonine-protein kinase A-Raf isoform X1 [K08845; EC 2.7.11.1]
ACACA (139308478): acetyl-CoA carboxylase / biotin carboxylase 1 [K11262; EC 6.4.1.2, 6.3.4.14, 2.1.3.15]
PKLR (139322461): (RefSeq) LOW QUALITY PROTEIN: pyruvate kinase PKLR [K12406; EC 2.7.1.40]
GCK (139323308): glucokinase [K12407; EC 2.7.1.2]
PDE3B (139327593): cGMP-inhibited 3',5'-cyclic phosphodiesterase B [K13296; EC 3.1.4.17]
INPPL1 (139316363): phosphatidylinositol-3,4,5-trisphosphate 5-phosphatase 2 [K15909; EC 3.1.3.86]
IRS1 (139318432): insulin receptor substrate 1 [K16172]
139324898: insulin receptor substrate 1 [K16172]
SHC2 (139308358): SHC-transforming protein 2 [K17447]
SHC3 (139311265): SHC-transforming protein 3 [K17448]
SHC4 (139324032): SHC-transforming protein 4 [K17449]
PPP1R3F (139310922): protein phosphatase 1 regulatory subunit 3F [K17453]
TBC1D4 (139317207): TBC1 domain family member 4 [K17902]
PRKCZ (139325937): (RefSeq) protein kinase C zeta type isoform X1 [K18952; EC 2.7.11.13]
